EIF5A hypusination in Puccinia coronata f. sp. avenae

Class: Protein modification. Proteins placed by automatic annotation (unreviewed entries).

Member: deoxyhypusine monooxygenase (EC 1.14.99.29). Genes: LIA1 (PCANC_01916, A0A2N5SY87)
  [eIF5A protein]-deoxyhypusine + AH2 + O2 = [eIF5A protein]-hypusine + A + H2O [RHEA:14101]
